L-histidine biosynthesis in Sideroxydans lithotrophicus ES-1

Class: Amino-acid biosynthesis. Proteins placed by automatic annotation (unreviewed entries).

Sub-pathway: L-histidine from 5-phospho-alpha-D-ribose 1-diphosphate
Step 1 of 9: ATP phosphoribosyltransferase (EC 2.4.2.17). Genes: hisG (Slit_0696, D5CNM2)
  1-(5-phospho-beta-D-ribosyl)-ATP + diphosphate = 5-phospho-alpha-D-ribose 1-diphosphate + ATP [RHEA:18473]
Step 2 of 9: phosphoribosyl-ATP diphosphatase (EC 3.6.1.31). Genes: hisE (Slit_0630, D5CNF7)
  1-(5-phospho-beta-D-ribosyl)-ATP + H2O = 1-(5-phospho-beta-D-ribosyl)-5'-AMP + diphosphate + H(+) [RHEA:22828]
Step 3 of 9: phosphoribosyl-AMP cyclohydrolase (EC 3.5.4.19); phosphoribosyl-ATP diphosphatase (EC 3.6.1.31). Genes: hisI (Slit_0629, D5CNF6)
  1-(5-phospho-beta-D-ribosyl)-5'-AMP + H2O = 1-(5-phospho-beta-D-ribosyl)-5-[(5-phospho-beta-D-ribosylamino)methylideneamino]imidazole-4-carboxamide [RHEA:20049]
  1-(5-phospho-beta-D-ribosyl)-ATP + H2O = 1-(5-phospho-beta-D-ribosyl)-5'-AMP + diphosphate + H(+) [RHEA:22828]
Step 4 of 9: 1-(5-phosphoribosyl)-5-[(5-phosphoribosylamino)methylideneamino]imidazole-4-carboxamide isomerase (EC 5.3.1.16). Genes: hisA (Slit_0627, D5CNF4)
  1-(5-phospho-beta-D-ribosyl)-5-[(5-phospho-beta-D-ribosylamino)methylideneamino]imidazole-4-carboxamide = 5-[(5-phospho-1-deoxy-D-ribulos-1-ylimino)methylamino]-1-(5-phospho-beta-D-ribosyl)imidazole-4-carboxamide [RHEA:15469]
Step 5 of 9: imidazole glycerol-phosphate synthase (EC 4.3.2.10). Genes: hisF (Slit_0628, D5CNF5)
  5-[(5-phospho-1-deoxy-D-ribulos-1-ylimino)methylamino]-1-(5-phospho-beta-D-ribosyl)imidazole-4-carboxamide + L-glutamine = D-erythro-1-(imidazol-4-yl)glycerol 3-phosphate + 5-amino-1-(5-phospho-beta-D-ribosyl)imidazole-4-carboxamide + L-glutamate + H(+) [RHEA:24793]
Step 5 of 9: imidazole glycerol-phosphate synthase (EC 4.3.2.10); glutaminase (EC 3.5.1.2). Genes: hisH (Slit_0626, D5CNF3)
  5-[(5-phospho-1-deoxy-D-ribulos-1-ylimino)methylamino]-1-(5-phospho-beta-D-ribosyl)imidazole-4-carboxamide + L-glutamine = D-erythro-1-(imidazol-4-yl)glycerol 3-phosphate + 5-amino-1-(5-phospho-beta-D-ribosyl)imidazole-4-carboxamide + L-glutamate + H(+) [RHEA:24793]
  L-glutamine + H2O = L-glutamate + NH4(+) [RHEA:15889]
Step 6 of 9: imidazoleglycerol-phosphate dehydratase (EC 4.2.1.19). Genes: hisB (Slit_0625, D5CNF2)
  D-erythro-1-(imidazol-4-yl)glycerol 3-phosphate = 3-(imidazol-4-yl)-2-oxopropyl phosphate + H2O [RHEA:11040]
Step 7 of 9: histidinol-phosphate transaminase (EC 2.6.1.9). Genes: hisC (Slit_0624, D5CNF1), hisC (Slit_2064, D5CTY0)
  L-histidinol phosphate + 2-oxoglutarate = 3-(imidazol-4-yl)-2-oxopropyl phosphate + L-glutamate [RHEA:23744]
Step 9 of 9: histidinol dehydrogenase (EC 1.1.1.23). Genes: hisD (Slit_0697, D5CNM3)
  L-histidinol + 2 NAD(+) + H2O = L-histidine + 2 NADH + 3 H(+) [RHEA:20641]

Not placed at a step:
Other members. Genes: hisZ (Slit_1425, D5CRS6)
